Pathway: Porphyrin metabolism - Flavobacterium fluviale
KEGG pathway ffl00860
Organism: Flavobacterium fluviale (Prokaryotes > Bacteria > Bacteroidota > Flavobacterium)
Derived from the reference map by orthology, which does not show that the pathway is active here.
Class: Metabolism > Metabolism of cofactors and vitamins

[Heme biosynthesis, plants and bacteria, glutamate => heme (module M00121, complete in this genome)]
1. L-Glutamate => L-Glutamyl-tRNA(Glu). tRNA(Glu) + L-Glutamate + ATP <=> L-Glutamyl-tRNA(Glu) + Diphosphate + AMP (R05578, EC 6.1.1.17). Catalysed by glutamyl-tRNA synthetase: HYN86_04515.
2. L-Glutamyl-tRNA(Glu) => (S)-4-Amino-5-oxopentanoate. L-Glutamyl-tRNA(Glu) + NADPH + H+ <=> (S)-4-Amino-5-oxopentanoate + tRNA(Glu) + NADP+ (R04109, EC 1.2.1.70). Catalysed by glutamyl-tRNA reductase: hemA (HYN86_04220).
3. (S)-4-Amino-5-oxopentanoate => 5-Aminolevulinate. 5-Aminolevulinate <=> (S)-4-Amino-5-oxopentanoate (R02272, EC 5.4.3.8). Catalysed by glutamate-1-semialdehyde 2,1-aminomutase: hemL (HYN86_09095).
4. 5-Aminolevulinate => Porphobilinogen. 2 5-Aminolevulinate <=> Porphobilinogen + 2 H2O (R00036, EC 4.2.1.24). Catalysed by porphobilinogen synthase: HYN86_04280.
5. Porphobilinogen => Hydroxymethylbilane. 4 Porphobilinogen + H2O <=> Hydroxymethylbilane + 4 Ammonia (R00084, EC 2.5.1.61). Catalysed by hydroxymethylbilane synthase: HYN86_04225.
6. Hydroxymethylbilane => Uroporphyrinogen III. Hydroxymethylbilane <=> Uroporphyrinogen III + H2O (R03165, EC 4.2.1.75). Catalysed by uroporphyrinogen-III synthase: HYN86_02690, HYN86_04230.
7. Uroporphyrinogen III => Coproporphyrinogen III. Uroporphyrinogen III <=> Coproporphyrinogen III + 4 CO2 (R03197, EC 4.1.1.37). Catalysed by uroporphyrinogen decarboxylase: hemE (HYN86_04235).
8. Coproporphyrinogen III => Protoporphyrinogen IX. Coproporphyrinogen III + Oxygen <=> Protoporphyrinogen IX + 2 CO2 + 2 H2O (R03220, EC 1.3.3.3). Catalysed by coproporphyrinogen III oxidase: HYN86_04250. Alternatively: Coproporphyrinogen III + 2 S-Adenosyl-L-methionine <=> Protoporphyrinogen IX + 2 CO2 + 2 L-Methionine + 2 5'-Deoxyadenosine (R06895, EC 1.3.98.3). Catalysed by oxygen-independent coproporphyrinogen III oxidase: hemN (HYN86_11830).
9. Protoporphyrinogen IX => Protoporphyrin. Protoporphyrinogen IX + 3 Acceptor <=> Protoporphyrin + 3 Reduced acceptor (R12605, EC 1.3.99.-). Catalysed by protoporphyrinogen IX oxidase: HYN86_04200.
10. Protoporphyrin => Heme. Protoporphyrin + Fe2+ <=> Heme + 2 H+ (R00310, EC 4.98.1.1). Catalysed by protoporphyrin/coproporphyrin ferrochelatase: HYN86_04205.

[Cobalamin biosynthesis, cobyrinate a,c-diamide => cobalamin (module M00122, partly present)]
1. Cob(II)yrinate a,c diamide => Adenosyl cobyrinate a,c diamide. 2 ATP + 2 Cob(II)yrinate a,c diamide + [Reduced NADPH---hemoprotein reductase] <=> 2 Triphosphate + 2 Adenosyl cobyrinate a,c diamide + [Oxidized NADPH---hemoprotein reductase] (R12184, EC 2.5.1.17). Catalysed by cob(I)alamin adenosyltransferase: HYN86_20680.
2. Adenosyl cobyrinate a,c diamide => Adenosyl cobyrinate hexaamide. Reaction R05225. No gene is listed for this step.
3. Adenosyl cobyrinate hexaamide => Adenosyl cobinamide. Reaction R07302. No gene is listed for this step.
4. Adenosyl cobinamide => Adenosyl cobinamide phosphate. Adenosyl cobinamide + ATP <=> Adenosyl cobinamide phosphate + ADP (R05221, EC 2.7.1.156). Catalysed by adenosylcobinamide kinase / adenosylcobinamide-phosphate guanylyltransferase: HYN86_00425. Alternatively: Adenosyl cobinamide + GTP <=> Adenosyl cobinamide phosphate + GDP (R06558, EC 2.7.1.156). Catalysed by adenosylcobinamide kinase / adenosylcobinamide-phosphate guanylyltransferase: HYN86_00425.
5. Adenosyl cobinamide phosphate => Adenosine-GDP-cobinamide. Adenosyl cobinamide phosphate + GTP <=> Adenosine-GDP-cobinamide + Diphosphate (R05222, EC 2.7.7.62). Catalysed by adenosylcobinamide kinase / adenosylcobinamide-phosphate guanylyltransferase: HYN86_00425.
6. New starting compound: Dimethylbenzimidazole => N1-(5-Phospho-alpha-D-ribosyl)-5,6-dimethylbenzimidazole. Nicotinate D-ribonucleotide + Dimethylbenzimidazole <=> Nicotinate + N1-(5-Phospho-alpha-D-ribosyl)-5,6-dimethylbenzimidazole + H+ (R04148, EC 2.4.2.21). Catalysed by nicotinate-nucleotide--dimethylbenzimidazole phosphoribosyltransferase: HYN86_00430.
7. N1-(5-Phospho-alpha-D-ribosyl)-5,6-dimethylbenzimidazole => alpha-Ribazole. N1-(5-Phospho-alpha-D-ribosyl)-5,6-dimethylbenzimidazole + H2O <=> alpha-Ribazole + Orthophosphate (R04594, EC 3.1.3.73). Catalysed by alpha-ribazole phosphatase: cobC (HYN86_00440).
8. Adenosine-GDP-cobinamide + alpha-Ribazole => Cobamide coenzyme. Cobamide coenzyme + GMP <=> Adenosine-GDP-cobinamide + alpha-Ribazole (R05223, EC 2.7.8.26). Catalysed by adenosylcobinamide-GDP ribazoletransferase: HYN86_00435.

[Siroheme biosynthesis, glutamyl-tRNA => siroheme (module M00846, partly present)]
1. L-Glutamyl-tRNA(Glu) => (S)-4-Amino-5-oxopentanoate. Reaction R04109 (hemA), as in step 2 of module M00121.
2. (S)-4-Amino-5-oxopentanoate => 5-Aminolevulinate. Reaction R02272 (hemL), as in step 3 of module M00121.
3. 5-Aminolevulinate => Porphobilinogen. Reaction R00036 (HYN86_04280), as in step 4 of module M00121.
4. Porphobilinogen => Hydroxymethylbilane. Reaction R00084 (HYN86_04225), as in step 5 of module M00121.
5. Hydroxymethylbilane => Uroporphyrinogen III. Reaction R03165 (HYN86_02690, HYN86_04230), as in step 6 of module M00121.
6. Uroporphyrinogen III => Precorrin 2. 2 S-Adenosyl-L-methionine + Uroporphyrinogen III <=> 2 S-Adenosyl-L-homocysteine + Precorrin 2 (R03194, EC 2.1.1.107). Catalysed by uroporphyrin-III C-methyltransferase: cobA (HYN86_19050), cobA (HYN86_06975).
7. Precorrin 2 => Sirohydrochlorin. Precorrin 2 + NAD+ <=> Sirohydrochlorin + NADH + H+ (R03947, EC 1.3.1.76). Catalysed by precorrin-2 dehydrogenase: HYN86_06980.
8. Sirohydrochlorin => Siroheme. Reaction R02864. No gene is listed for this step.

[Further reactions]
* Coproporphyrin III => Fe-coproporphyrin III. Fe-coproporphyrin III + 2 H+ <=> Coproporphyrin III + Fe2+ (R11329, EC 4.99.1.9). Catalysed by protoporphyrin/coproporphyrin ferrochelatase: HYN86_04205.
* Cob(I)yrinate a,c diamide => Adenosyl cobyrinate a,c diamide. Cob(I)yrinate a,c diamide + ATP <=> Adenosyl cobyrinate a,c diamide + Triphosphate (R05220, EC 2.5.1.17). Catalysed by cob(I)alamin adenosyltransferase: HYN86_20680.
* Uroporphyrinogen I => Coproporphyrinogen I. Uroporphyrinogen I <=> Coproporphyrinogen I + 4 CO2 (R04972, EC 4.1.1.37). Catalysed by uroporphyrinogen decarboxylase: hemE.
* Protoporphyrin => Magnesium protoporphyrin. ATP + Protoporphyrin + Magnesium cation + H2O <=> ADP + Orthophosphate + Magnesium protoporphyrin + 2 H+ (R03877, EC 6.6.1.1). Catalysed by magnesium chelatase subunit I: HYN86_17795.
* Bilirubin beta-diglucuronide => D-Urobilinogen. Bilirubin beta-diglucuronide + 2 H2O + 3 Reduced acceptor <=> D-Urobilinogen + 2 D-Glucuronate + 3 Acceptor (R04979, EC 3.2.1.31). Catalysed by beta-glucuronidase: HYN86_17155, HYN86_00820.
* Heme => Heme O. Heme + H2O + trans,trans-Farnesyl diphosphate <=> Heme O + Diphosphate (R07411, EC 2.5.1.141). Catalysed by heme o synthase: cyoE (HYN86_07760).
* Heme O => Heme A. Heme O + H2O + 2 Acceptor <=> Heme A + 2 Reduced acceptor (R07412, EC 1.17.99.9). Catalysed by heme a synthase: HYN86_20195.
* Cob(I)alamin => Cobamide coenzyme. ATP + Cob(I)alamin <=> Triphosphate + Cobamide coenzyme (R01492, EC 2.5.1.17). Catalysed by cob(I)alamin adenosyltransferase: HYN86_20680.
* Cobinamide => Adenosyl cobinamide. ATP + Cobinamide <=> Triphosphate + Adenosyl cobinamide (R07268, EC 2.5.1.17). Catalysed by cob(I)alamin adenosyltransferase: HYN86_20680.

[Modules complete in this genome]
* Heme biosynthesis, plants and bacteria, glutamate => heme (M00121)
